# Exopolysaccharide biosynthesis - Streptomyces olivoreticuli
KEGG pathway sov00543
Organism: Streptomyces olivoreticuli (Prokaryotes > Bacteria > Actinomycetota > Streptomyces)
Projected from a reference pathway through KEGG orthologs, so not all of it need apply to this organism.
Class: Metabolism > Glycan biosynthesis and metabolism

Genes
  QZH56_09850: MraY family glycosyltransferase [K02851; EC 2.7.8.33, 2.7.8.35]
